CTP biosynthesis via de novo pathway in Rufibacter tibetensis

Class: Pyrimidine metabolism. Proteins placed by automatic annotation (unreviewed entries).

Sub-pathway: UDP from UMP (UMPK route)
Step 1 of 1: UMP kinase (EC 2.7.4.22). Genes: pyrH (DC20_11505, A0A0N7HWK2)
  UMP + ATP = UDP + ADP [RHEA:24400]

Sub-pathway: CTP from UDP
Step 2 of 2: CTP synthase (glutamine hydrolyzing) (EC 6.3.4.2). Genes: pyrG (DC20_17005, A0A0P0CSD5)
  UTP + L-glutamine + ATP + H2O = CTP + L-glutamate + ADP + phosphate + 2 H(+) [RHEA:26426]
  UTP + NH4(+) + ATP = CTP + ADP + phosphate + 2 H(+) [RHEA:16597]
  L-glutamine + H2O = L-glutamate + NH4(+) [RHEA:15889]
